Organism: Mus musculus (translated from human by orthology)

Regulation collected from pathway and interaction resources:
1. Ar (Androgen receptor) regulates transcription of [this gene product] [HTRIdb; PMID 20610535]
2. Foxp3 (Forkhead box protein P3) regulates transcription of [this gene product] [HTRIdb; PMID 20554955]

Target: Lypd6b
Identifier: Q9D7F2
Protein name: Ly6/PLAUR domain-containing protein 6B